L-alanine degradation via dehydrogenase pathway in Suipraeoptans intestinalis

Class: Amino-acid degradation. Proteins placed by automatic annotation (unreviewed entries).

Sub-pathway: NH(3) and pyruvate from L-alanine
Step 1 of 1: alanine dehydrogenase (EC 1.4.1.1). Genes: ald (FYJ34_08665, A0A6N7V341)
  L-alanine + NAD(+) + H2O = pyruvate + NH4(+) + NADH + H(+) [RHEA:18405]
